EMBL GEMs Marinactinospora thermotolerans DSM 45154: Mannan Metabolism
Organism: Marinactinospora thermotolerans DSM 45154
3 reactions and 1 gene.
The model file names no subsystems; reactions are grouped by the subsystem or pathway that their identifiers have in BiGG, VMH, KEGG or MetaCyc, so a group may be only a fragment of its pathway.

1. Mannase (MANA3)
   H2O + Mannotetraose → D-Mannose + Mannotriose (beta-1,4)  (cytosol)
   Genes: WP_078764009.1

2. Mannase (MANA2)
   H2O + Mannotriose (beta-1,4) → D-Mannose + Mannobiose (beta-1,4)  (cytosol)
   Genes: WP_078764009.1

3. Mannase (MANA1)
   H2O + Mannobiose (beta-1,4) → 2 D-Mannose  (cytosol)
   Genes: WP_078764009.1